Organism: Austrofundulus limnaeus. Proteins placed by automatic annotation (unreviewed entries).

Sub-pathway: D-glucuronate from myo-inositol
Step 1 of 1: inositol oxygenase (EC 1.13.99.1). Genes: miox (A0A2I4ATX5)
  myo-inositol + O2 = D-glucuronate + H2O + H(+) [RHEA:23696]

Pathway: myo-inositol degradation into D-glucuronate (polyol metabolism) in Austrofundulus limnaeus.
